Coenzyme A biosynthesis in Dyella tabacisoli

Class: Cofactor biosynthesis. Proteins placed by automatic annotation (unreviewed entries).

Sub-pathway: CoA from (R)-pantothenate
Step 1 of 5: pantothenate kinase (EC 2.7.1.33). Genes: coaX (DVJ77_09395, A0A369UMJ8)
  (R)-pantothenate + ATP = (R)-4'-phosphopantothenate + ADP + H(+) [RHEA:16373]
Step 3 of 5: phosphopantothenoylcysteine decarboxylase (EC 4.1.1.36); phosphopantothenate--cysteine ligase (CTP) (EC 6.3.2.5). Genes: coaBC (DVJ77_15065, A0A369ULQ5)
  N-[(R)-4-phosphopantothenoyl]-L-cysteine + H(+) = (R)-4'-phosphopantetheine + CO2 [RHEA:16793]
  (R)-4'-phosphopantothenate + L-cysteine + CTP = N-[(R)-4-phosphopantothenoyl]-L-cysteine + CMP + diphosphate + H(+) [RHEA:19397]
Step 4 of 5: pantetheine-phosphate adenylyltransferase (EC 2.7.7.3). Genes: coaD (DVJ77_06830, A0A369UQE4)
  (R)-4'-phosphopantetheine + ATP + H(+) = 3'-dephospho-CoA + diphosphate [RHEA:19801]
Step 5 of 5: dephospho-CoA kinase (EC 2.7.1.24). Genes: coaE (DVJ77_05920, A0A369UVU8)
  3'-dephospho-CoA + ATP = ADP + CoA + H(+) [RHEA:18245]
